Organism: Rippkaea orientalis PCC 8801, genome GCF_000021805.1 (Cyanobacteriota); 10 of 11 orthologous groups of one pathway present.

- PrsA, Phosphoribosylpyrophosphate synthetase (COG0462; EC 2.7.6.1): PCC8801_RS13080 (WP_041229643.1, 330 aa), PCC8801_RS14035 (WP_012596143.1, 329 aa)
- HisG, ATP phosphoribosyltransferase (COG0040; EC 2.4.2.17): PCC8801_RS16335 (WP_012596583.1, 211 aa)
- HisI2, Phosphoribosyl-ATP pyrophosphohydrolase (COG0140; EC 3.6.1.31): PCC8801_RS13185 (WP_012595968.1, 210 aa)
- HisI1, Phosphoribosyl-AMP cyclohydrolase (COG0139; EC 3.5.4.19): PCC8801_RS13185 (WP_012595968.1, 210 aa)
- HisA, Phosphoribosylformimino-5-aminoimidazole carboxamide ribonucleotide (ProFAR) isomerase (COG0106; EC 5.3.1.16): PCC8801_RS01635 (WP_012593706.1, 257 aa)
- HisF, Imidazole glycerol-phosphate, synthase subunit (COG0107; EC 4.3.2.10): PCC8801_RS03370 (WP_012594047.1, 256 aa)
- HisH, Imidazole glycerol-phosphate synthase, glutamine amidotransferase subunit (COG0118; EC 4.3.2.10): PCC8801_RS07300 (WP_012594830.1, 207 aa)
- HisB2, Imidazole glycerol-phosphate dehydratase (COG0131; EC 4.2.1.19): PCC8801_RS00460 (WP_012593475.1, 204 aa)
- HisB1/GmhB, Histidinol phosphatase, HAD superfamily (COG0241; EC 3.1.3.15): PCC8801_RS11300 (WP_012595602.1, 189 aa), PCC8801_RS24105 (WP_049769555.1, 80 aa)
- HisD, Histidinol dehydrogenase (COG0141; EC 1.1.1.23): PCC8801_RS01015 (WP_012593586.1, 434 aa), PCC8801_RS12960 (WP_012595920.1, 430 aa)
Not found in this genome: HIS2 (COG1387)

Pathway or system: Histidine biosynthesis.
